One subsystem of EMBL GEMs Muricauda zhangzhouensis CGMCC 1 11028, a genome-scale metabolic model of Muricauda zhangzhouensis CGMCC 1 11028: 117 reactions and 39 genes.
The model file names no subsystems; reactions are grouped by the subsystem or pathway that their identifiers have in BiGG, VMH, KEGG or MetaCyc, so a group may be only a fragment of its pathway.

1. 3-oxoacyl-[acyl-carrier-protein] reductase (n-C4:0), EC 1.1.1.100
   Acetoacetyl-ACP + H+ + NADPH <=> (3R)-3-Hydroxyacyl-[acyl-carrier protein] + NADP+  (cytosol)
   Genes: WP_090292768.1 or WP_090293636.1 or WP_090296699.1 or WP_090298667.1

2. 3-hydroxyacyl-[acyl-carrier-protein] dehydratase (n-C4:0), EC 4.2.1.58
   (3R)-3-Hydroxyacyl-[acyl-carrier protein] => But-2-enoyl-[acyl-carrier protein] + H2O  (cytosol)

3. Enoyl-[acyl-carrier-protein] reductase (NADH) (n-C4:0), EC 2.3.1.-
   But-2-enoyl-[acyl-carrier protein] + H+ + NADH => Butyryl-ACP (n-C4:0ACP) + NAD+  (cytosol)
   Genes: WP_090295558.1 or WP_090298116.1

4. 3-oxoacyl-[acyl-carrier-protein] synthase (n-C6:0), EC 2.3.1.86
   Butyryl-ACP (n-C4:0ACP) + H+ + Malonyl-[acyl-carrier protein] => 3-Oxohexanoyl-[acyl-carrier protein] + Acyl carrier protein + CO2  (cytosol)
   Genes: WP_090292177.1 or WP_090292282.1 or WP_090299472.1

5. 3-oxoacyl-[acyl-carrier-protein] reductase (n-C6:0), EC 2.3.1.86
   3-Oxohexanoyl-[acyl-carrier protein] + H+ + NADPH <=> (R)-3-Hydroxyhexanoyl-[acyl-carrier protein] + NADP+  (cytosol)
   Genes: WP_090292768.1 or WP_090293636.1 or WP_090296699.1 or WP_090298667.1

6. 3-hydroxyacyl-[acyl-carrier-protein] dehydratase (n-C6:0), EC 4.2.1.59
   (R)-3-Hydroxyhexanoyl-[acyl-carrier protein] => H2O + Trans-Hex-2-enoyl-[acyl-carrier protein]  (cytosol)

7. Enoyl-[acyl-carrier-protein] reductase (NADH) (n-C6:0), EC 2.3.1.-
   H+ + NADH + Trans-Hex-2-enoyl-[acyl-carrier protein] => Hexanoyl-ACP (n-C6:0ACP) + NAD+  (cytosol)
   Genes: WP_090295558.1 or WP_090298116.1

8. 3-oxoacyl-[acyl-carrier-protein] synthase (n-C8:0), EC 2.3.1.86
   H+ + Hexanoyl-ACP (n-C6:0ACP) + Malonyl-[acyl-carrier protein] => 3-Oxooctanoyl-[acyl-carrier protein] + Acyl carrier protein + CO2  (cytosol)
   Genes: WP_090292177.1 or WP_090292282.1 or WP_090299472.1

9. 3-oxoacyl-[acyl-carrier-protein] reductase (n-C8:0), EC 2.3.1.86
   3-Oxooctanoyl-[acyl-carrier protein] + H+ + NADPH <=> (R)-3-Hydroxyoctanoyl-[acyl-carrier protein] + NADP+  (cytosol)
   Genes: WP_090292768.1 or WP_090293636.1 or WP_090296699.1 or WP_090298667.1

10. 3-hydroxyacyl-[acyl-carrier-protein] dehydratase (n-C8:0), EC 4.2.1.59
   (R)-3-Hydroxyoctanoyl-[acyl-carrier protein] => H2O + Trans-Oct-2-enoyl-[acyl-carrier protein]  (cytosol)

11. Enoyl-[acyl-carrier-protein] reductase (NADH) (n-C8:0), EC 2.3.1.-
   H+ + NADH + Trans-Oct-2-enoyl-[acyl-carrier protein] => NAD+ + Octanoyl-ACP (n-C8:0ACP)  (cytosol)
   Genes: WP_090295558.1 or WP_090298116.1

12. 3-oxoacyl-[acyl-carrier-protein] synthase (n-C10:0), EC 2.3.1.86
   H+ + Malonyl-[acyl-carrier protein] + Octanoyl-ACP (n-C8:0ACP) => 3-Oxodecanoyl-[acyl-carrier protein] + Acyl carrier protein + CO2  (cytosol)
   Genes: WP_090292177.1 or WP_090292282.1 or WP_090299472.1

13. 3-oxoacyl-[acyl-carrier-protein] reductase (n-C10:0), EC 2.3.1.86
   3-Oxodecanoyl-[acyl-carrier protein] + H+ + NADPH <=> (R)-3-Hydroxydecanoyl-[acyl-carrier protein] + NADP+  (cytosol)
   Genes: WP_090292768.1 or WP_090293636.1 or WP_090296699.1 or WP_090298667.1

14. 3-hydroxyacyl-[acyl-carrier-protein] dehydratase (n-C10:0), EC 4.2.1.59
   (R)-3-Hydroxydecanoyl-[acyl-carrier protein] => H2O + Trans-Dec-2-enoyl-[acyl-carrier protein]  (cytosol)

15. Enoyl-[acyl-carrier-protein] reductase (NADH) (n-C10:0), EC 2.3.1.-
   H+ + NADH + Trans-Dec-2-enoyl-[acyl-carrier protein] => Decanoyl-ACP (n-C10:0ACP) + NAD+  (cytosol)
   Genes: WP_090295558.1 or WP_090298116.1

16. 3-oxoacyl-[acyl-carrier-protein] synthase (n-C12:0), EC 2.3.1.86
   Decanoyl-ACP (n-C10:0ACP) + H+ + Malonyl-[acyl-carrier protein] => 3-Oxododecanoyl-[acyl-carrier protein] + Acyl carrier protein + CO2  (cytosol)
   Genes: WP_090292177.1 or WP_090292282.1 or WP_090299472.1

17. 3-oxoacyl-[acyl-carrier-protein] reductase (n-C12:0), EC 2.3.1.86
   3-Oxododecanoyl-[acyl-carrier protein] + H+ + NADPH <=> (R)-3-Hydroxydodecanoyl-[acyl-carrier protein] + NADP+  (cytosol)
   Genes: WP_090292768.1 or WP_090293636.1 or WP_090296699.1 or WP_090298667.1

18. 3-hydroxyacyl-[acyl-carrier-protein] dehydratase (n-C12:0), EC 4.2.1.59
   (R)-3-Hydroxydodecanoyl-[acyl-carrier protein] => H2O + Trans-Dodec-2-enoyl-[acyl-carrier protein]  (cytosol)

19. Enoyl-[acyl-carrier-protein] reductase (NADH) (n-C12:0), EC 2.3.1.-
   H+ + NADH + Trans-Dodec-2-enoyl-[acyl-carrier protein] => Dodecanoyl-ACP (n-C12:0ACP) + NAD+  (cytosol)
   Genes: WP_090295558.1 or WP_090298116.1

20. 3-oxoacyl-[acyl-carrier-protein] synthase (n-C14:0), EC 2.3.1.86
   Dodecanoyl-ACP (n-C12:0ACP) + H+ + Malonyl-[acyl-carrier protein] => 3-Oxotetradecanoyl-[acyl-carrier protein] + Acyl carrier protein + CO2  (cytosol)
   Genes: WP_090292177.1 or WP_090292282.1 or WP_090299472.1

21. 3-oxoacyl-[acyl-carrier-protein] reductase (n-C14:0), EC 2.3.1.86
   3-Oxotetradecanoyl-[acyl-carrier protein] + H+ + NADPH <=> (R)-3-Hydroxytetradecanoyl-[acyl-carrier protein] + NADP+  (cytosol)
   Genes: WP_090292768.1 or WP_090293636.1 or WP_090296699.1 or WP_090298667.1

22. 3-hydroxyacyl-[acyl-carrier-protein] dehydratase (n-C14:0), EC 4.2.1.59
   (R)-3-Hydroxytetradecanoyl-[acyl-carrier protein] => H2O + Trans-Tetradec-2-enoyl-[acyl-carrier protein]  (cytosol)

23. Enoyl-[acyl-carrier-protein] reductase (NADH) (n-C14:0), EC 2.3.1.-
   H+ + NADH + Trans-Tetradec-2-enoyl-[acyl-carrier protein] => Myristoyl-ACP (n-C14:0ACP) + NAD+  (cytosol)
   Genes: WP_090295558.1 or WP_090298116.1

24. 3-oxoacyl-[acyl-carrier-protein] synthase (n-C16:0), EC 2.3.1.86
   H+ + Malonyl-[acyl-carrier protein] + Myristoyl-ACP (n-C14:0ACP) => 3-Oxohexadecanoyl-[acyl-carrier protein] + Acyl carrier protein + CO2  (cytosol)
   Genes: WP_090292177.1 or WP_090292282.1 or WP_090299472.1

25. 3-oxoacyl-[acyl-carrier-protein] reductase (n-C16:0), EC 2.3.1.86
   3-Oxohexadecanoyl-[acyl-carrier protein] + H+ + NADPH <=> R-3-hydroxypalmitoyl-[acyl-carrier protein] + NADP+  (cytosol)
   Genes: WP_090292768.1 or WP_090293636.1 or WP_090296699.1 or WP_090298667.1

26. 3-hydroxyacyl-[acyl-carrier-protein] dehydratase (n-C16:0), EC 4.2.1.59
   R-3-hydroxypalmitoyl-[acyl-carrier protein] => H2O + Trans-Hexadec-2-enoyl-[acyl-carrier protein]  (cytosol)

27. Enoyl-[acyl-carrier-protein] reductase (NADH) (n-C16:0), EC 1.3.1.9
   H+ + NADH + Trans-Hexadec-2-enoyl-[acyl-carrier protein] => NAD+ + Palmitoyl-ACP (n-C16:0ACP)  (cytosol)
   Genes: WP_090295558.1 or WP_090298116.1

28. 3-oxoacyl-[acyl-carrier-protein] synthase (n-C18:0), EC 2.3.1.41
   H+ + Malonyl-[acyl-carrier protein] + Palmitoyl-ACP (n-C16:0ACP) => 3-Oxooctadecanoyl-[acyl-carrier protein] + Acyl carrier protein + CO2  (cytosol)
   Genes: WP_090292177.1 or WP_090292282.1 or WP_090299472.1

29. 3-oxoacyl-[acyl-carrier-protein] reductase (n-C18:0), EC 1.1.1.100
   3-Oxooctadecanoyl-[acyl-carrier protein] + H+ + NADPH <=> (R)-3-Hydroxyoctadecanoyl-[acyl-carrier protein] + NADP+  (cytosol)
   Genes: WP_090292768.1 or WP_090293636.1 or WP_090296699.1 or WP_090298667.1

30. 3-hydroxyacyl-[acyl-carrier-protein] dehydratase (n-C18:0), EC 4.2.1.61
   (R)-3-Hydroxyoctadecanoyl-[acyl-carrier protein] => H2O + Trans-octadec-2-enoyl-[acyl-carrier protein]  (cytosol)

31. Enoyl-[acyl-carrier-protein] reductase (NADH) (n-C18:0), EC 1.3.1.9
   H+ + NADH + Trans-octadec-2-enoyl-[acyl-carrier protein] => NAD+ + Octadecanoyl-ACP (n-C18:0ACP)  (cytosol)
   Genes: WP_090295558.1 or WP_090298116.1

32. Enoyl-[acyl-carrier-protein] reductase (NADPH) (n-C18:0), EC 1.3.1.10
   H+ + NADPH + Trans-octadec-2-enoyl-[acyl-carrier protein] => NADP+ + Octadecanoyl-ACP (n-C18:0ACP)  (cytosol)
   Genes: WP_090295558.1

33. Acyl-[acyl-carrier-protein] synthetase (n-C14:0), EC 6.2.1.20
   Acyl carrier protein + ATP + Tetradecanoate (n-C14:0) => AMP + Myristoyl-ACP (n-C14:0ACP) + Diphosphate  (cytosol)

34. Fatty-acyl-ACP hydrolase, EC 3.1.2.14
   H2O + Myristoyl-ACP (n-C14:0ACP) => Acyl carrier protein + H+ + Tetradecanoate (n-C14:0)  (cytosol)
   Genes: WP_090296133.1

35. Acyl-[acyl-carrier-protein] synthetase  (n-C14:1), EC 6.2.1.20
   Acyl carrier protein + ATP + Tetradecenoate (n-C14:1) => AMP + Diphosphate + Cis-tetradec-7-enoyl-[acyl-carrier protein] (n-C14:1)  (cytosol)

36. 3-oxoacyl-[acyl-carrier-protein] synthase (n-C16:1), EC 2.3.1.41
   H+ + Malonyl-[acyl-carrier protein] + Cis-tetradec-7-enoyl-[acyl-carrier protein] (n-C14:1) => 3-oxo-cis-palm-9-eoyl-[acyl-carrier protein] + Acyl carrier protein + CO2  (cytosol)
   Genes: WP_090292177.1 or WP_090292282.1 or WP_090299472.1

37. 3-oxoacyl-[acyl-carrier-protein] reductase (n-C16:1), EC 1.1.1.100
   3-oxo-cis-palm-9-eoyl-[acyl-carrier protein] + H+ + NADPH => (R)-3-hydroxy-cis-palm-9-eoyl-[acyl-carrier protein] + NADP+  (cytosol)
   Genes: WP_090292768.1 or WP_090293636.1 or WP_090296699.1 or WP_090298667.1

38. 3-hydroxyacyl-[acyl-carrier-protein] dehydratase (n-C16:1), EC 4.2.1.61
   (R)-3-hydroxy-cis-palm-9-eoyl-[acyl-carrier protein] => H2O + Trans-3-cis-9-palmitoleoyl-[acyl-carrier protein]  (cytosol)

39. Enoyl-[acyl-carrier-protein] reductase (NADH) (n-C16:1), EC 1.3.1.9
   H+ + NADH + Trans-3-cis-9-palmitoleoyl-[acyl-carrier protein] => Cis-hexadec-9-enoyl-[acyl-carrier protein] (n-C16:1) + NAD+  (cytosol)
   Genes: WP_090295558.1 or WP_090298116.1

40. 3-oxoacyl-[acyl-carrier-protein] synthase (n-C18:1), EC 2.3.1.179
   H+ + Cis-hexadec-9-enoyl-[acyl-carrier protein] (n-C16:1) + Malonyl-[acyl-carrier protein] => 3-oxo-cis-vacc-11-enoyl-[acyl-carrier protein] + Acyl carrier protein + CO2  (cytosol)
   Genes: WP_090292177.1 or WP_090292282.1 or WP_090299472.1

41. 3-oxoacyl-[acyl-carrier-protein] reductase (n-C18:1), EC 1.1.1.100
   3-oxo-cis-vacc-11-enoyl-[acyl-carrier protein] + H+ + NADPH => (R)-3-hydroxy-cis-vacc-11-enoyl-[acyl-carrier protein] + NADP+  (cytosol)
   Genes: WP_090292768.1 or WP_090293636.1 or WP_090296699.1 or WP_090298667.1

42. 3-hydroxyacyl-[acyl-carrier-protein] dehydratase (n-C18:1), EC 4.2.1.61
   (R)-3-hydroxy-cis-vacc-11-enoyl-[acyl-carrier protein] => H2O + Trans-3-cis-11-vacceoyl-[acyl-carrier protein]  (cytosol)

43. Enoyl-[acyl-carrier-protein] reductase (NADH) (n-C18:1), EC 1.3.1.9
   H+ + NADH + Trans-3-cis-11-vacceoyl-[acyl-carrier protein] => NAD+ + Cis-octadec-11-enoyl-[acyl-carrier protein] (n-C18:1)  (cytosol)
   Genes: WP_090295558.1 or WP_090298116.1

44. Enoyl-[acyl-carrier-protein] reductase (NADPH) (n-C18:1), EC 1.3.1.10
   H+ + NADPH + Trans-3-cis-11-vacceoyl-[acyl-carrier protein] => NADP+ + Cis-octadec-11-enoyl-[acyl-carrier protein] (n-C18:1)  (cytosol)
   Genes: WP_090295558.1

45. Acyl-[acyl-carrier-protein] synthetase  (n-C16:0), EC 6.2.1.20
   Acyl carrier protein + ATP + Hexadecanoate (n-C16:0) => AMP + Palmitoyl-ACP (n-C16:0ACP) + Diphosphate  (cytosol)

46. Fatty-acyl-ACP hydrolase, EC 3.1.2.14
   H2O + Palmitoyl-ACP (n-C16:0ACP) => Acyl carrier protein + H+ + Hexadecanoate (n-C16:0)  (cytosol)
   Genes: WP_090296133.1

47. Acyl-[acyl-carrier-protein] synthetase  (n-C16:1)
   Acyl carrier protein + ATP + Hexadecenoate (n-C16:1) => AMP + Cis-hexadec-9-enoyl-[acyl-carrier protein] (n-C16:1) + Diphosphate  (cytosol)

48. Fatty-acyl-ACP hydrolase, EC 3.1.2.14
   H2O + Cis-hexadec-9-enoyl-[acyl-carrier protein] (n-C16:1) => Acyl carrier protein + H+ + Hexadecenoate (n-C16:1)  (cytosol)
   Genes: WP_090296133.1

49. Acyl-[acyl-carrier-protein] synthetase  (n-C18:1)
   Acyl carrier protein + ATP + Octadecenoate (n-C18:1) => AMP + Cis-octadec-11-enoyl-[acyl-carrier protein] (n-C18:1) + Diphosphate  (cytosol)

50. Acyl-[acyl-carrier-protein] synthetase  (n-C18:0), EC 6.2.1.20
   Acyl carrier protein + ATP + Octadecanoate (n-C18:0) => AMP + Octadecanoyl-ACP (n-C18:0ACP) + Diphosphate  (cytosol)

51. Acyl-[acyl-carrier-protein] synthetase  (n-C12:0), EC 6.2.1.
   Acyl carrier protein + ATP + Dodecanoate (n-C12:0) => AMP + Dodecanoyl-ACP (n-C12:0ACP) + Diphosphate  (cytosol)

52. Acyl-[acyl-carrier-protein] synthetase  (n-C10:0), EC 6.2.1.20
   Acyl carrier protein + ATP + Decanoate (n-C10:0) => AMP + Decanoyl-ACP (n-C10:0ACP) + Diphosphate  (cytosol)

53. Fatty-acyl-ACP hydrolase, EC 3.1.2.21
   Decanoyl-ACP (n-C10:0ACP) + H2O => Acyl carrier protein + Decanoate (n-C10:0) + H+  (cytosol)
   Genes: WP_090296133.1

54. Acyl-[acyl-carrier-protein] synthetase  (n-C8:0), EC 6.2.1.
   Acyl carrier protein + ATP + Octanoate (n-C8:0) => AMP + Octanoyl-ACP (n-C8:0ACP) + Diphosphate  (cytosol)

55. Fatty-acyl-ACP hydrolase, EC 3.1.2.21
   H2O + Octanoyl-ACP (n-C8:0ACP) => Acyl carrier protein + H+ + Octanoate (n-C8:0)  (cytosol)
   Genes: WP_090296133.1

56. Enoyl-[acyl-carrier-protein] reductase (NADPH) (n-C16:1), EC 1.3.1.10
   H+ + NADPH + Trans-3-cis-9-palmitoleoyl-[acyl-carrier protein] => Cis-hexadec-9-enoyl-[acyl-carrier protein] (n-C16:1) + NADP+  (cytosol)
   Genes: WP_090295558.1

57. Enoyl-[acyl-carrier-protein] reductase (NADPH) (n-C16:0), EC 1.3.1.10
   H+ + NADPH + Trans-Hexadec-2-enoyl-[acyl-carrier protein] => NADP+ + Palmitoyl-ACP (n-C16:0ACP)  (cytosol)
   Genes: WP_090295558.1

58. Enoyl-[acyl-carrier-protein] reductase (NADPH) (n-C14:0), EC 2.3.1.86
   H+ + NADPH + Trans-Tetradec-2-enoyl-[acyl-carrier protein] => Myristoyl-ACP (n-C14:0ACP) + NADP+  (cytosol)
   Genes: WP_090295558.1

59. Enoyl-[acyl-carrier-protein] reductase (NADPH) (n-C12:0), EC 2.3.1.86
   H+ + NADPH + Trans-Dodec-2-enoyl-[acyl-carrier protein] => Dodecanoyl-ACP (n-C12:0ACP) + NADP+  (cytosol)
   Genes: WP_090295558.1

60. Enoyl-[acyl-carrier-protein] reductase (NADPH) (n-C10:0), EC 2.3.1.86
   H+ + NADPH + Trans-Dec-2-enoyl-[acyl-carrier protein] => Decanoyl-ACP (n-C10:0ACP) + NADP+  (cytosol)
   Genes: WP_090295558.1

61. Trans-2-decenoyl-ACP isomerase
   Trans-Dec-2-enoyl-[acyl-carrier protein] <=> Cis-dec-3-enoyl-[acyl-carrier protein] (n-C10:1)  (cytosol)

62. 3-oxoacyl-[acyl-carrier-protein] synthase (n-C12:1), EC 2.3.1.41
   Cis-dec-3-enoyl-[acyl-carrier protein] (n-C10:1) + H+ + Malonyl-[acyl-carrier protein] => 3-oxo-cis-dodec-5-enoyl-[acyl-carrier protein] + Acyl carrier protein + CO2  (cytosol)
   Genes: WP_090292177.1 or WP_090292282.1 or WP_090299472.1

63. 3-oxoacyl-[acyl-carrier-protein] reductase (n-C12:1), EC 1.1.1.100
   3-oxo-cis-dodec-5-enoyl-[acyl-carrier protein] + H+ + NADPH => (R)-3-hydroxy-cis-dodec-5-enoyl-[acyl-carrier protein] + NADP+  (cytosol)
   Genes: WP_090292768.1 or WP_090293636.1 or WP_090296699.1 or WP_090298667.1

64. 3-hydroxyacyl-[acyl-carrier-protein] dehydratase (n-C12:1), EC 4.2.1.61
   (R)-3-hydroxy-cis-dodec-5-enoyl-[acyl-carrier protein] => H2O + Trans-3-cis-5-dodecenoyl-[acyl-carrier protein]  (cytosol)

65. Enoyl-[acyl-carrier-protein] reductase (NADH) (n-C12:1), EC 1.3.1.9
   H+ + NADH + Trans-3-cis-5-dodecenoyl-[acyl-carrier protein] => Cis-dodec-5-enoyl-[acyl-carrier protein] (n-C12:1) + NAD+  (cytosol)
   Genes: WP_090295558.1 or WP_090298116.1

66. 3-oxoacyl-[acyl-carrier-protein] synthase (n-C14:1), EC 2.3.1.41
   Cis-dodec-5-enoyl-[acyl-carrier protein] (n-C12:1) + H+ + Malonyl-[acyl-carrier protein] => 3-oxo-cis-myristol-7-eoyl-[acyl-carrier protein] + Acyl carrier protein + CO2  (cytosol)
   Genes: WP_090292177.1 or WP_090292282.1 or WP_090299472.1

67. 3-oxoacyl-[acyl-carrier-protein] reductase (n-C14:1), EC 1.1.1.100
   3-oxo-cis-myristol-7-eoyl-[acyl-carrier protein] + H+ + NADPH => (R)-3-hydroxy-cis-myristol-7-eoyl-[acyl-carrier protein] + NADP+  (cytosol)
   Genes: WP_090292768.1 or WP_090293636.1 or WP_090296699.1 or WP_090298667.1

68. 3-hydroxyacyl-[acyl-carrier-protein] dehydratase (n-C14:1), EC 4.2.1.61
   (R)-3-hydroxy-cis-myristol-7-eoyl-[acyl-carrier protein] => H2O + Trans-3-cis-7-myristoleoyl-[acyl-carrier protein]  (cytosol)

69. Enoyl-[acyl-carrier-protein] reductase (NADH) (n-C14:1), EC 1.3.1.9
   H+ + NADH + Trans-3-cis-7-myristoleoyl-[acyl-carrier protein] => NAD+ + Cis-tetradec-7-enoyl-[acyl-carrier protein] (n-C14:1)  (cytosol)
   Genes: WP_090295558.1 or WP_090298116.1

70. Enoyl-[acyl-carrier-protein] reductase (NADPH) (n-C14:1), EC 1.3.1.10
   H+ + NADPH + Trans-3-cis-7-myristoleoyl-[acyl-carrier protein] => NADP+ + Cis-tetradec-7-enoyl-[acyl-carrier protein] (n-C14:1)  (cytosol)
   Genes: WP_090295558.1

71. Enoyl-[acyl-carrier-protein] reductase (NADPH) (n-C12:1), EC 1.3.1.10
   H+ + NADPH + Trans-3-cis-5-dodecenoyl-[acyl-carrier protein] => Cis-dodec-5-enoyl-[acyl-carrier protein] (n-C12:1) + NADP+  (cytosol)
   Genes: WP_090295558.1

72. Enoyl-[acyl-carrier-protein] reductase (NADPH) (n-C8:0), EC 2.3.1.86
   H+ + NADPH + Trans-Oct-2-enoyl-[acyl-carrier protein] => NADP+ + Octanoyl-ACP (n-C8:0ACP)  (cytosol)
   Genes: WP_090295558.1

73. Enoyl-[acyl-carrier-protein] reductase (NADPH) (n-C6:0), EC 2.3.1.86
   H+ + NADPH + Trans-Hex-2-enoyl-[acyl-carrier protein] => Hexanoyl-ACP (n-C6:0ACP) + NADP+  (cytosol)
   Genes: WP_090295558.1

74. Enoyl-[acyl-carrier-protein] reductase (NADPH) (n-C4:0), EC 2.3.1.86
   But-2-enoyl-[acyl-carrier protein] + H+ + NADPH => Butyryl-ACP (n-C4:0ACP) + NADP+  (cytosol)
   Genes: WP_090295558.1

75. D-alanine-D-alanine ligase (reversible), EC 6.3.2.4
   2 D-Alanine + ATP <=> ADP + D-Alanyl-D-alanine + H+ + Phosphate  (cytosol)
   Genes: WP_090299153.1

76. UDP-N-acetylmuramoyl-L-alanyl-D-glutamyl-meso-2,6-diaminopimeloyl-D-alanyl-D-alanine synthetase, EC 6.3.2.10
   D-Alanyl-D-alanine + ATP + UDP-N-acetylmuramoyl-L-alanyl-D-gamma-glutamyl-meso-2,6-diaminopimelate => ADP + H+ + Phosphate + UDP-N-acetylmuramoyl-L-alanyl-D-glutamyl-meso-2,6-diaminopimeloyl-D-alanyl-D-alanine  (cytosol)
   Genes: WP_090293702.1

77. Phospho-N-acetylmuramoyl-pentapeptide-transferase (meso-2,6-diaminopimelate), EC 2.7.8.13
   Undecaprenyl phosphate + UDP-N-acetylmuramoyl-L-alanyl-D-glutamyl-meso-2,6-diaminopimeloyl-D-alanyl-D-alanine => Undecaprenyl-diphospho-N-acetylmuramoyl-L-alanyl-D-glutamyl-meso-2,6-diaminopimeloyl-D-alanyl-D-alanine + UMP  (cytosol)
   Genes: WP_090293557.1

78. UDP-N-acetylglucosamine-N-acetylmuramyl-(pentapeptide)pyrophosphoryl-undecaprenol N-acetylglucosamine transferase, EC 2.4.1.227
   UDP-N-acetyl-D-glucosamine + Undecaprenyl-diphospho-N-acetylmuramoyl-L-alanyl-D-glutamyl-meso-2,6-diaminopimeloyl-D-alanyl-D-alanine => H+ + Undecaprenyl-diphospho-N-acetylmuramoyl-(N-acetylglucosamine)-L-ala-D-glu-meso-2,6-diaminopimeloyl-D-ala-D-ala + UDP  (cytosol)
   Genes: WP_090293560.1

79. Ethanolamine ammonia-lyase, EC 4.3.1.7
   Ethanolamine => Acetaldehyde + Ammonium  (cytosol)
   Genes: WP_090291908.1 and WP_090291910.1

80. Fatty-acid-CoA thioesterase (decanoate), EC 3.1.2.2
   Decanoyl-CoA (n-C10:0CoA) + H2O => CoA + Decanoate (n-C10:0) + H+  (cytosol)

81. Fatty-acid-CoA thioesterase (dodecanoate), EC 3.1.2.2
   Dodecanoyl-CoA (n-C12:0CoA) + H2O => CoA + Dodecanoate (n-C12:0) + H+  (cytosol)

82. Fatty-acid-CoA thioesterase (tetradecanoate), EC 3.1.2.2
   H2O + Tetradecanoyl-CoA (n-C14:0CoA) => CoA + H+ + Tetradecanoate (n-C14:0)  (cytosol)
   Genes: WP_090292480.1

83. Fatty-acid-CoA thioesterase (hexadecanoate), EC 3.1.2.22
   H2O + Palmitoyl-CoA (n-C16:0CoA) => CoA + H+ + Hexadecanoate (n-C16:0)  (cytosol)
   Genes: WP_090292480.1

84. Fatty-acid-CoA ligase (tetradecenoate transport via vectoral Co-A coupling)
   ATP [cytosol] + CoA [cytosol] + H+ [periplasm] + Tetradecenoate (n-C14:1) [periplasm] => AMP [cytosol] + H+ [cytosol] + Diphosphate [cytosol] + Tetradecenoyl-CoA (n-C14:1CoA) [cytosol]

85. Fatty-acid-CoA thioesterase (tetradecenoate)
   H2O + Tetradecenoyl-CoA (n-C14:1CoA) => CoA + H+ + Tetradecenoate (n-C14:1)  (cytosol)

86. Fatty-acid-CoA ligase (hexadecenoate transport via vectoral Co-A coupling)
   ATP [cytosol] + CoA [cytosol] + H+ [periplasm] + Hexadecenoate (n-C16:1) [periplasm] => AMP [cytosol] + H+ [cytosol] + Hexadecenoyl-CoA (n-C16:1CoA) [cytosol] + Diphosphate [cytosol]

87. Fatty-acid-CoA thioesterase (hexadecenoate)
   H2O + Hexadecenoyl-CoA (n-C16:1CoA) => CoA + H+ + Hexadecenoate (n-C16:1)  (cytosol)
   Genes: WP_090292480.1

88. Glucosamine-1-phosphate N-acetyltransferase, EC 2.3.1.157
   Acetyl-CoA + D-Glucosamine 1-phosphate => N-Acetyl-D-glucosamine 1-phosphate + CoA + H+  (cytosol)
   Genes: WP_090295166.1

89. UDP-N-acetylglucosamine diphosphorylase, EC 2.7.7.23
   N-Acetyl-D-glucosamine 1-phosphate + H+ + UTP => Diphosphate + UDP-N-acetyl-D-glucosamine  (cytosol)
   Genes: WP_090295166.1

90. UDP-N-acetylglucosamine 1-carboxyvinyltransferase, EC 2.5.1.7
   Phosphoenolpyruvate + UDP-N-acetyl-D-glucosamine => Phosphate + UDP-N-acetyl-3-O-(1-carboxyvinyl)-D-glucosamine  (cytosol)
   Genes: WP_090297182.1

91. UDP-N-acetylenolpyruvoylglucosamine reductase, EC 1.3.1.98
   H+ + NADPH + UDP-N-acetyl-3-O-(1-carboxyvinyl)-D-glucosamine => NADP+ + UDP-N-acetylmuramate  (cytosol)
   Genes: WP_090299217.1

92. UDP-N-acetylmuramoyl-L-alanine synthetase, EC 6.3.2.8
   L-Alanine + ATP + UDP-N-acetylmuramate => ADP + H+ + Phosphate + UDP-N-acetylmuramoyl-L-alanine  (cytosol)
   Genes: WP_090293561.1 or WP_090293734.1

93. UDP-N-acetylmuramoyl-L-alanyl-D-glutamate synthetase, EC 6.3.2.9
   ATP + D-Glutamate + UDP-N-acetylmuramoyl-L-alanine => ADP + H+ + Phosphate + UDP-N-acetylmuramoyl-L-alanyl-D-glutamate  (cytosol)
   Genes: WP_090293558.1

94. UDP-N-acetylmuramoyl-L-alanyl-D-glutamyl-meso-2,6-diaminopimelate synthetase, EC 6.3.2.13
   Meso-2,6-Diaminoheptanedioate + ATP + UDP-N-acetylmuramoyl-L-alanyl-D-glutamate => ADP + H+ + Phosphate + UDP-N-acetylmuramoyl-L-alanyl-D-gamma-glutamyl-meso-2,6-diaminopimelate  (cytosol)
   Genes: WP_090293556.1

95. Alpha-D-glucose cytidylyltransferase, EC 2.7.7.33
   CTP + D-Glucose 1-phosphate + H+ <=> Diphosphate + CDP-glucose  (cytosol)

96. CDP glucose 4 6 dehydratase, EC 4.2.1.45
   CDP-glucose => H2O + CDP-4-dehydro-6-deoxy-D-glucose  (cytosol)

97. CDP 4 dehydro 6 deoxyglucose reductase
   H+ + NADH + CDP-4-dehydro-6-deoxy-D-glucose => H2O + NAD+ + CDP-4-dehydro-3-6-dideoxy-D-glucose  (cytosol)

98. CDP abequose synthase
   H+ + NADH + CDP-4-dehydro-3-6-dideoxy-D-glucose => NAD+ + CDP-abequose  (cytosol)

99. Abequosyl transferase
   CDP-abequose + Undecaprenyl diphosphate galactose-rhamnose-mannose => CDP + H+ + Undecaprenyl diphosphate galactose-rhamnose-mannose-abequose  (cytosol)

100. O-antigen Acetyl-Transferase
   Acetyl-CoA + Undecaprenyl diphosphate galactose-rhamnose-mannose-abequose => CoA + Undecaprenyl diphosphate galactose-rhamnose-mannose-abequose-acetyl  (cytosol)

101. Glucose-1-phosphate thymidylyltransferase, EC 2.7.7.24
   DTTP + D-Glucose 1-phosphate + H+ => DTDPglucose + Diphosphate  (cytosol)
   Genes: WP_090292393.1

102. DTDPglucose 4,6-dehydratase, EC 4.2.1.46
   DTDPglucose => DTDP-4-dehydro-6-deoxy-D-glucose + H2O  (cytosol)
   Genes: WP_090292964.1 or WP_090293649.1

103. DTDP-4-dehydrorhamnose 3,5-epimerase, EC 5.1.3.13
   DTDP-4-dehydro-6-deoxy-D-glucose => DTDP-4-dehydro-6-deoxy-L-mannose  (cytosol)
   Genes: WP_090292395.1

104. DTDP-4-dehydrorhamnose reductase, EC 1.1.1.133
   DTDP-4-dehydro-6-deoxy-L-mannose + H+ + NADPH => DTDP-L-rhamnose + NADP+  (cytosol)
   Genes: WP_090292392.1

105. Rhamnosyl transferase
   DTDP-L-rhamnose + Undecaprenyl diphosphate galactose => DTDP + H+ + Undecaprenyl diphosphate galactose-rhamnose  (cytosol)

106. Mannosyl transferase
   GDP-D-mannose + Undecaprenyl diphosphate galactose-rhamnose => GDP + H+ + Undecaprenyl diphosphate galactose-rhamnose-mannose  (cytosol)

107. UTP-glucose-1-phosphate uridylyltransferase (irreversible), EC 2.7.7.9
   D-Glucose 1-phosphate + H+ + UTP => Diphosphate + UDPglucose  (cytosol)
   Genes: WP_090292469.1

108. UDPglucose 6-dehydrogenase, EC 1.1.1.22
   H2O + 2 NAD+ + UDPglucose => 3 H+ + 2 NADH + UDP-D-glucuronate  (cytosol)
   Genes: WP_090298631.1

109. Glutamine-fructose-6-phosphate transaminase, EC 2.6.1.16
   D-Fructose 6-phosphate + L-Glutamine => D-Glucosamine 6-phosphate + L-Glutamate  (cytosol)
   Genes: WP_090291967.1

110. Phosphoglucosamine mutase, EC 5.4.2.10
   D-Glucosamine 1-phosphate <=> D-Glucosamine 6-phosphate  (cytosol)

111. Glutamate racemase, EC 5.1.1.3
   D-Glutamate <=> L-Glutamate  (cytosol)
   Genes: WP_090293482.1

112. Undecaprenyl-diphosphatase
   H2O + Undecaprenyl diphosphate => H+ + Phosphate + Undecaprenyl phosphate  (cytosol)
   Genes: WP_090291862.1 or WP_090294442.1

113. Undecaprenol-phosphate galactosephosphotransferase
   2 H+ + Undecaprenyl phosphate + UDPgalactose => UMP + Undecaprenyl diphosphate galactose  (cytosol)

114. Undecaprenyl phosphate 4-amino-4-deoxy L-arabinose synthase
   Undecaprenyl phosphate + Uridine 5''-diphospho-{beta}-4-deoxy-4-amino-L-arabinose => Undecaprenyl phosphate-4-amino-4-deoxy-L-arabinose + UDP  (cytosol)
   Genes: WP_090294449.1 or WP_090295157.1

115. Undecaprenyl-diphosphatase (periplasm)
   H2O + Undecaprenyl diphosphate => H+ + Phosphate + Undecaprenyl phosphate  (extracellular space)
   Genes: WP_090291862.1

116. GDP-mannose phyrophosphatase, EC 3.6.1.21
   GDP-D-mannose + H2O => GMP + 2 H+ + D-Mannose 1-phosphate  (cytosol)
   Genes: WP_090294998.1

117. Mannose-1-phosphate guanylyltransferase (GDP), EC 2.7.7.22
   GDP + H+ + D-Mannose 1-phosphate => GDP-D-mannose + Phosphate  (cytosol)
   Genes: WP_090293711.1

Subsystem: Cell Envelope Biosynthesis